Adenosylcobalamin biosynthesis in Apibacter mensalis

Class: Cofactor biosynthesis. Proteins placed by automatic annotation (unreviewed entries).

Sub-pathway: adenosylcobalamin from cob(II)yrinate a,c-diamide
Step 2 of 7: corrinoid adenosyltransferase (EC 2.5.1.17). Genes: Ga0061079_104155 (A0A0X3ANU6)
  2 cob(II)yrinate a,c diamide + reduced [electron-transfer flavoprotein] + 2 ATP = 2 adenosylcob(III)yrinate a,c-diamide + 2 triphosphate + oxidized [electron-transfer flavoprotein] + 3 H(+) [RHEA:11528]
  2 cob(II)alamin + reduced [electron-transfer flavoprotein] + 2 ATP = 2 adenosylcob(III)alamin + 2 triphosphate + oxidized [electron-transfer flavoprotein] + 3 H(+) [RHEA:28671]
